Lipid metabolism > lipid trafficking > endoplasmic reticulum-plastid lipid transfer > lipid trafficking cofactor (TGD4)
Schrenkiella parvula, MapMan bin assignment (PLAZA 5.0)

Identifier: 5.8.2.3
Parent bin: Lipid metabolism > lipid trafficking > endoplasmic reticulum-plastid lipid transfer

Genes assigned to this bin (1):
- Sp3g05910
